A KEGG organism pathway
Organism: Amycolatopsis bartoniae (Prokaryotes > Bacteria > Actinomycetota > Amycolatopsis)
Genes are placed on KEGG's reference pathway by orthology. The organism may not use every step.

[Genes]
AMYBAR_005274: amino acid racemase [K01779; EC 5.1.1.13]

The pathway described above: Nonribosomal peptide structures - Amycolatopsis bartoniae
KEGG pathway abar01054
Class: Metabolism > Metabolism of terpenoids and polyketides
